# Protein biosynthesis > ribosome biogenesis > large ribosomal subunit (LSU) > LSU proteome > component RPL10

Organism: Populus trichocarpa
Source: MapMan bin assignment (PLAZA 5.0)

Genes assigned to this bin (3):
- LOC18104696 (60S ribosomal protein L10)
- LOC7465191 (60S ribosomal protein L10)
- LOC7494652 (60S ribosomal protein L10)

Identifier: 17.1.2.1.9
Parent bin: Protein biosynthesis > ribosome biogenesis > large ribosomal subunit (LSU) > LSU proteome
